Pathway: Chemokine signaling pathway - Otolemur garnettii (small-eared galago)
KEGG pathway oga04062
Organism: Otolemur garnettii (small-eared galago) (Eukaryotes > Animals > Mammals > Primates)
Projected from a reference pathway through KEGG orthologs, so not all of it need apply to this organism.
Class: Organismal Systems > Immune system

Inflammatory immune response requires the recruitment of leukocytes to the site of inflammation upon foreign insult. Chemokines are small chemoattractant peptides that provide directional cues for the cell trafficking and thus are vital for protective host response. In addition, chemokines regulate plethora of biological processes of hematopoietic cells to lead cellular activation, differentiation and survival. The chemokine signal is transduced by chemokine receptors (G-protein coupled receptors) expressed on the immune cells. After receptor activation, the alpha- and beta-gamma-subunits of G protein dissociate to activate diverse downstream pathways resulting in cellular polarization and actin reorganization. Various members of small GTPases are involved in this process. Induction of nitric oxide and production of reactive oxygen species are as well regulated by chemokine signal via calcium mobilization and diacylglycerol production.

## Interactions and regulation (reference wiring, genes placed by orthology)
- PPBP group (PPBP, CXCL8, CXCL9, CXCL10, CXCL11, CXCL12, CXCL13, CXCL14, CX3CL1, CCL5, CCL14, CCL16, CCL17, CCL19, CCL20, CCL21, CCL22, CCL24, CCL25, CCL26, CCL27, CCL28, 100950823 [CXCL1_2_3], 100952509 [CXCL1_2_3], 100952827 [CXCL1_2_3], 100951772 [CXCL5_6], 100962368 [CXCL16], 100962679 [CXCL16], 105887012 [PF4], 100959305 [XCL], 100951799 [CCL2], 100952119 [CCL2], 100955463 [CCL3], 100955778 [CCL3], 100955150 [CCL4], 100952442 [CCL11], 100953069 [CCL13], 111727558 [CCL13], 100942723 [CCL15_23], 100946569 [CCL27]) activates CXCR1 group (CXCR1, CXCR3, CXCR4, CXCR5, CXCR6, XCR1, CX3CR1, CCR8, CCR6, CCR9, CCR4, CCR7, CCR2, CCR5, CCR1, CCR3, CCR10, 100945016 [CXCR2], 100954261 [CXCR2], 100954571 [CXCR2]) by binding.
- CXCR1 group activates JAK2/JAK3 and GNAI3/GNAI1/GNAI2.
- CXCR1 group is linked to GNAQ (relation type not given).
- JAK2/JAK3 activates STAT1 group (STAT1, STAT2, STAT3, 100955743 [STAT5B]) by phosphorylation.
- GNAI3/GNAI1/GNAI2 inhibits ADCY1 group (ADCY1, ADCY2, ADCY3, ADCY4, ADCY5, ADCY6, ADCY7, ADCY8, ADCY9).
- GNAI3/GNAI1/GNAI2 activates LYN group (LYN, HCK, FGR, SRC).
- GNAI3/GNAI1/GNAI2 dissociates from GNB1 group (GNB1, GNB2, GNB3, GNB4, GNB5, GNG2, GNG3, GNG4, GNG5, GNG7, GNG8, GNG11, GNG12, GNG14, GNG13, GNGT1, GNGT2, 111723667 [GNG10]).
- ADCY1 group activates PRKACA/PRKACB via 3',5'-Cyclic AMP.
- GNB1 group activates PREX1, PIK3CB group (PIK3CB, PIK3CD, PIK3CA, PIK3R1, PIK3R3, PIK3R2) and PLCB4 group (PLCB4, PLCB2, PLCB1, PLCB3, PLCG1, PLCG2).
- PIK3CB group indirectly activates HRAS/KRAS/NRAS and PRKCZ.
- PIK3CB group activates AKT1/AKT3/AKT2 and PREX1 via Phosphatidylinositol-3,4,5-trisphosphate.
- PIK3CB group activates ITK.
- PIK3CB group activates PTK2 by phosphorylation.
- PRKCZ activates MAPK1/MAPK3.
- HRAS/KRAS/NRAS activates RAF1/BRAF.
- RAF1/BRAF activates MAP2K1 by phosphorylation.
- MAP2K1 activates MAPK1/MAPK3 by phosphorylation.
- PREX1 activates RAC1/RAC2/RAC3.
- RAC1/RAC2/RAC3 indirectly activates PAK1.
- AKT1/AKT3/AKT2 acts indirectly on CHUK/IKBKB/IKBKG (phosphorylation).
- AKT1/AKT3/AKT2 inhibits GSK3A/GSK3B and FOXO3 by phosphorylation.
- CHUK/IKBKB/IKBKG phosphorylates NFKBIA/NFKBIB.
- NFKBIA/NFKBIB dissociates from NFKB1/RELA.
- ITK activates VAV1/VAV2/VAV3.
- VAV1/VAV2/VAV3 activates RAC1/RAC2/RAC3 and RHOA.
- VAV1/VAV2/VAV3 indirectly activates CDC42/100947706 [CDC42].
- CDC42/100947706 [CDC42] activates PAK1, WAS and the complex of PARD3 + PRKCZ + TIAM1.
- RHOA activates ROCK1/ROCK2.
- PTK2 activates PXN by phosphorylation.
- PTK2 binds BCAR1.
- BCAR1 binds CRKL/CRK.
- PLCB4 group activates D-myo-Inositol 1,4,5-trisphosphate.
- PLCB4 group activates PRKCB/PRKCD via Diacylglycerol.
- PRKCB/PRKCD indirectly activates NCF1 and PTK2B.
- PTK2B activates the complex of PTK2 + CRKL/CRK + BCAR1 + PXN.
- LYN group activates SHC1 group (SHC1, SHC2, SHC3, SHC4) and ITK.
- LYN group activates PIK3CB group, the complex of DOCK2 + ELMO1, PTK2B and PTK2 by phosphorylation.
- LYN group is linked to PIK3CG/PIK3R5/PIK3R6 (relation type not given).
- SHC1 group binds GRB2.
- GRB2 binds SOS2/SOS1.
- SOS2/SOS1 indirectly activates HRAS/KRAS/NRAS.
- PIK3CG/PIK3R5/PIK3R6 is linked to Phosphatidylinositol-3,4,5-trisphosphate (relation type not given).
- PIK3CG/PIK3R5/PIK3R6 is linked to ITK, PTK2, HRAS/KRAS/NRAS and PRKCZ (relation type not given).
- The complex of DOCK2 + ELMO1 activates RAC1/RAC2/RAC3.
- PTK2B binds PXN and CRKL/CRK.
- GNAQ is linked to PLCB4 group (relation type not given).
- GRK7 group (GRK7, GRK1, GRK2, GRK3, GRK4, GRK6, GRK5) phosphorylates CXCR1 group.
- TIAM1 activates RAC1/RAC2/RAC3.
- ARRB1/ARRB2 binds CXCR1 group.
- Diacylglycerol indirectly activates RASGRP2.
- RASGRP2 activates RAP1A/RAP1B/100941765 [RAP1B].
- RAP1A/RAP1B/100941765 [RAP1B] indirectly activates CDC42/100947706 [CDC42].
- Calcium cation indirectly activates RASGRP2.
- Calcium cation activates PRKCB/PRKCD.

## Genes
- GRK7 (100947659): rhodopsin kinase [K00909; EC 2.7.11.14]
- GRK1 (100967035): rhodopsin kinase [K00909; EC 2.7.11.14]
- GRK2 (100943694): beta-adrenergic receptor kinase 1 [K00910; EC 2.7.11.15]
- GRK3 (100966357): beta-adrenergic receptor kinase 2 isoform X4 [K00910; EC 2.7.11.15]
- PIK3CB (100947138): phosphatidylinositol 4,5-bisphosphate 3-kinase catalytic subunit beta isoform [K00922; EC 2.7.1.153]
- PIK3CD (100953367): phosphatidylinositol 4,5-bisphosphate 3-kinase catalytic subunit delta isoform [K00922; EC 2.7.1.153]
- PIK3CA (100954109): phosphatidylinositol 4,5-bisphosphate 3-kinase catalytic subunit alpha isoform [K00922; EC 2.7.1.153]
- PLCG1 (100948398): 1-phosphatidylinositol 4,5-bisphosphate phosphodiesterase gamma-1 isoform X2 [K01116; EC 3.1.4.11]
- BAD (100962306): bcl2-associated agonist of cell death [K02158]
- NFKB1 (100951061): nuclear factor NF-kappa-B p105 subunit isoform X1 [K02580]
- NFKBIB (100942572): NF-kappa-B inhibitor beta [K02581]
- PIK3R1 (100949858): phosphatidylinositol 3-kinase regulatory subunit alpha isoform X1 [K02649]
- PIK3R3 (100952580): phosphatidylinositol 3-kinase regulatory subunit gamma isoform X2 [K02649]
- PIK3R2 (100956838): phosphatidylinositol 3-kinase regulatory subunit beta isoform X1 [K02649]
- HRAS (100951644): GTPase HRas isoform X1 [K02833]
- GSK3B (100952751): glycogen synthase kinase-3 beta [K03083; EC 2.7.11.26]
- SOS2 (100943020): son of sevenless homolog 2 [K03099]
- SOS1 (100958517): son of sevenless homolog 1 isoform X1 [K03099]
- CXCR1 (100944056): C-X-C chemokine receptor type 1 [K04175]
- CCR1 (100951890): C-C chemokine receptor type 1 [K04176]
- CCR2 (100952845): C-C chemokine receptor type 2 [K04177]
- CCR3 (100952202): C-C chemokine receptor type 3 [K04178]
- CCR4 (100965663): C-C chemokine receptor type 4 [K04179]
- CCR5 (100953162): C-C chemokine receptor type 5 [K04180]
- CCR6 (100962174): C-C chemokine receptor type 6 [K04181]
- CCR7 (100946487): C-C chemokine receptor type 7 [K04182]
- CCR8 (100962281): C-C chemokine receptor type 8 isoform X1 [K04183]
- CCR9 (100951265): C-C chemokine receptor type 9 [K04184]
- CCR10 (100954681): C-C chemokine receptor type 10 [K04185]
- CXCR3 (100946272): C-X-C chemokine receptor type 3 isoform X1 [K04188]
- CXCR4 (100945275): C-X-C chemokine receptor type 4 [K04189]
- CXCR5 (100960190): C-X-C chemokine receptor type 5 [K04190]
- CXCR6 (100951577): C-X-C chemokine receptor type 6 [K04191]
- CX3CR1 (100961970): CX3C chemokine receptor 1 [K04192]
- XCR1 (100946012): chemokine XC receptor 1 [K04193]
- PARD3 (100949549): partitioning defective 3 homolog isoform X2 [K04237]
- PRKACA (100964083): cAMP-dependent protein kinase catalytic subunit alpha isoform X1 [K04345; EC 2.7.11.11]
- PRKACB (100966533): cAMP-dependent protein kinase catalytic subunit beta isoform X1 [K04345; EC 2.7.11.11]
- GNG12 (100950477): guanine nucleotide-binding protein G(I)/G(S)/G(O) subunit gamma-12 [K04347]
- GNG14 (111727847): LOW QUALITY PROTEIN: putative guanine nucleotide-binding protein G(I)/G(S)/G(O) subunit gamma-14 [K04347]
- RAP1A (100962069): ras-related protein Rap-1A [K04353]
- GRB2 (100948701): growth factor receptor-bound protein 2 [K04364]
- BRAF (100955336): serine/threonine-protein kinase B-raf isoform X1 [K04365; EC 2.7.11.1]
- RAF1 (100941062): RAF proto-oncogene serine/threonine-protein kinase isoform X1 [K04366; EC 2.7.11.1]
- MAP2K1 (100959926): dual specificity mitogen-activated protein kinase kinase 1 [K04368; EC 2.7.12.2]
- MAPK1 (100951533): mitogen-activated protein kinase 1 [K04371; EC 2.7.11.24]
- MAPK3 (100957343): mitogen-activated protein kinase 3 [K04371; EC 2.7.11.24]
- RAC1 (100951369): ras-related C3 botulinum toxin substrate 1 [K04392]
- 100947706: cell division control protein 42 homolog [K04393]
- CDC42 (100950992): cell division control protein 42 homolog [K04393]
- PAK1 (100950236): serine/threonine-protein kinase PAK 1 [K04409; EC 2.7.11.1]
- CRKL (100951208): crk-like protein [K04438]
- CRK (100958636): adapter molecule crk isoform X1 [K04438]
- ARRB1 (100946246): beta-arrestin-1 [K04439]
- ARRB2 (100954933): beta-arrestin-2 isoform X1 [K04439]
- JAK2 (100948875): tyrosine-protein kinase JAK2 isoform X1 [K04447; EC 2.7.10.2]
- AKT1 (100945977): RAC-alpha serine/threonine-protein kinase [K04456; EC 2.7.11.1]
- AKT3 (100955276): RAC-gamma serine/threonine-protein kinase [K04456; EC 2.7.11.1]
- AKT2 (100959825): RAC-beta serine/threonine-protein kinase isoform X1 [K04456; EC 2.7.11.1]
- CHUK (100949554): inhibitor of nuclear factor kappa-B kinase subunit alpha isoform X1 [K04467; EC 2.7.11.10]
- RHOA (100954771): transforming protein RhoA [K04513]
- ROCK1 (100964845): rho-associated protein kinase 1 [K04514; EC 2.7.11.39]
- GNB1 (100964694): guanine nucleotide-binding protein G(I)/G(S)/G(T) subunit beta-1 [K04536]
- GNB2 (100940763): guanine nucleotide-binding protein G(I)/G(S)/G(T) subunit beta-2 [K04537]
- GNB4 (100961335): guanine nucleotide-binding protein subunit beta-4 [K04538]
- GNB5 (100954252): guanine nucleotide-binding protein subunit beta-5 [K04539]
- GNG3 (100947073): guanine nucleotide-binding protein G(I)/G(S)/G(O) subunit gamma-3 [K04540]
- GNG4 (100967014): guanine nucleotide-binding protein G(I)/G(S)/G(O) subunit gamma-4 [K04541]
- GNG5 (111723289): guanine nucleotide-binding protein G(I)/G(S)/G(O) subunit gamma-5 [K04542]
- GNG7 (111724938): guanine nucleotide-binding protein G(I)/G(S)/G(O) subunit gamma-7 [K04543]
- GNG8 (111728356): guanine nucleotide-binding protein G(I)/G(S)/G(O) subunit gamma-8 [K04544]
- 111723667: guanine nucleotide-binding protein G(I)/G(S)/G(O) subunit gamma-10 [K04545]
- GNG11 (100954553): guanine nucleotide-binding protein G(I)/G(S)/G(O) subunit gamma-11 [K04546]
- GNG13 (111725594): guanine nucleotide-binding protein G(I)/G(S)/G(O) subunit gamma-13 [K04547]
- GNGT1 (100954240): guanine nucleotide-binding protein G(T) subunit gamma-T1 [K04548]
- GNGT2 (111724020): guanine nucleotide-binding protein G(I)/G(S)/G(O) subunit gamma-T2 [K04549]
- GNAI3 (100945007): guanine nucleotide-binding protein G(k) subunit alpha [K04630]
- GNAI1 (100962000): guanine nucleotide-binding protein G(i) subunit alpha-1 isoform X2 [K04630]
- GNAI2 (100962114): guanine nucleotide-binding protein G(i) subunit alpha-2 [K04630]
- GNAQ (100946783): guanine nucleotide-binding protein G(q) subunit alpha [K04634]
- STAT3 (100958469): signal transducer and activator of transcription 3 isoform X1 [K04692]
- NFKBIA (100947991): NF-kappa-B inhibitor alpha [K04734]
- RELA (100957990): transcription factor p65 isoform X3 [K04735]
- 100945016: C-X-C chemokine receptor type 2-like [K05050]
- 100954261: C-X-C chemokine receptor type 2-like [K05050]
- 100954571: C-X-C chemokine receptor type 2-like [K05050]
- 105887012: platelet factor 4 [K05407]
- 100955463: C-C motif chemokine 3 [K05408]
- 100955778: C-C motif chemokine 3 [K05408]
- CXCL9 (100948618): C-X-C motif chemokine 9 [K05416]
- 100950823: C-X-C motif chemokine 1/2/3 [K05505]
- 100952509: C-X-C motif chemokine 1/2/3 [K05505]
- 100952827: C-X-C motif chemokine 1/2/3 [K05505]
- 100951772: C-X-C motif chemokine 5/6 [K05506]
- 100959305: C motif chemokine [K05507]
- CX3CL1 (100945057): fractalkine isoform X2 [K05508]
- 100942723: C-C motif chemokine 15/23 [K05511]
- CCL19 (100946256): C-C motif chemokine 19 [K05512]
- CCL28 (100952629): C-C motif chemokine 28 isoform X1 [K05513]
- SRC (100941865): proto-oncogene tyrosine-protein kinase Src [K05704; EC 2.7.10.2]
- PTK2 (100962373): focal adhesion kinase 1 isoform X2 [K05725; EC 2.7.10.2]
- BCAR1 (100955552): breast cancer anti-estrogen resistance protein 1 isoform X1 [K05726]
- VAV1 (100947275): proto-oncogene vav isoform X1 [K05730]
- VAV2 (100950628): guanine nucleotide exchange factor VAV2 isoform X1 [K05730]
- VAV3 (100963265): guanine nucleotide exchange factor VAV3 [K05730]
- TIAM1 (100950232): T-lymphoma invasion and metastasis-inducing protein 1 isoform X1 [K05731]
- WAS (100956227): wiskott-Aldrich syndrome protein isoform X1 [K05747]
- PXN (100941877): paxillin isoform X1 [K05760]
- LYN (100951050): tyrosine-protein kinase Lyn isoform X1 [K05854; EC 2.7.10.2]
- PLCB4 (100951857): 1-phosphatidylinositol 4,5-bisphosphate phosphodiesterase beta-4 [K05858; EC 3.1.4.11]
- PLCB2 (100953462): 1-phosphatidylinositol 4,5-bisphosphate phosphodiesterase beta-2 isoform X2 [K05858; EC 3.1.4.11]
- PLCB1 (100966029): 1-phosphatidylinositol 4,5-bisphosphate phosphodiesterase beta-1 [K05858; EC 3.1.4.11]
- PLCB3 (100966182): 1-phosphatidylinositol 4,5-bisphosphate phosphodiesterase beta-3 isoform X2 [K05858; EC 3.1.4.11]
- PLCG2 (100948829): 1-phosphatidylinositol 4,5-bisphosphate phosphodiesterase gamma-2 [K05859; EC 3.1.4.11]
- PTK2B (100959766): protein-tyrosine kinase 2-beta isoform X1 [K05871; EC 2.7.10.2]
- PRKCD (100951664): protein kinase C delta type isoform X1 [K06068; EC 2.7.11.13]
- SHC1 (100966694): SHC-transforming protein 1 isoform X2 [K06279]
- IKBKB (100946157): inhibitor of nuclear factor kappa-B kinase subunit beta [K07209; EC 2.7.11.10]
- IKBKG (100958883): NF-kappa-B essential modulator isoform X1 [K07210]
- ITK (100966188): tyrosine-protein kinase ITK\/TSK [K07363; EC 2.7.10.2]
- GNB3 (100950950): guanine nucleotide-binding protein G(I)/G(S)/G(T) subunit beta-3 [K07825]
- GNG2 (111726116): guanine nucleotide-binding protein G(I)/G(S)/G(O) subunit gamma-2 [K07826]
- KRAS (100953050): GTPase KRas isoform X3 [K07827]
- NRAS (100949583): GTPase NRas isoform X1 [K07828]
- 100941765: ras-related protein Rap-1b-like protein [K07836]
- RAP1B (100959791): ras-related protein Rap-1b [K07836]
- RAC2 (100957182): ras-related C3 botulinum toxin substrate 2 [K07860]
- RAC3 (100948274): ras-related C3 botulinum toxin substrate 3 [K07861]
- NCF1 (100946950): neutrophil cytosol factor 1 [K08011]
- ADCY1 (100955472): adenylate cyclase type 1 [K08041; EC 4.6.1.1]
- ADCY2 (100941250): LOW QUALITY PROTEIN: adenylate cyclase type 2 [K08042; EC 4.6.1.1]
- ADCY3 (100942592): LOW QUALITY PROTEIN: adenylate cyclase type 3 [K08043; EC 4.6.1.1]
- ADCY4 (100949638): adenylate cyclase type 4 [K08044; EC 4.6.1.1]
- ADCY5 (100942320): LOW QUALITY PROTEIN: adenylate cyclase type 5 [K08045; EC 4.6.1.1]
- ADCY6 (100963748): adenylate cyclase type 6 isoform X2 [K08046; EC 4.6.1.1]
- ADCY7 (100956925): adenylate cyclase type 7 [K08047; EC 4.6.1.1]
- ADCY8 (100952034): adenylate cyclase type 8 isoform X1 [K08048; EC 4.6.1.1]
- ADCY9 (100943767): adenylate cyclase type 9 isoform X2 [K08049; EC 4.6.1.1]
- GRK4 (100946468): G protein-coupled receptor kinase 4 isoform X1 [K08291; EC 2.7.11.16]
- GRK6 (100954169): G protein-coupled receptor kinase 6 isoform X3 [K08291; EC 2.7.11.16]
- GRK5 (100956889): G protein-coupled receptor kinase 5 isoform X1 [K08291; EC 2.7.11.16]
- GSK3A (100945832): glycogen synthase kinase-3 alpha [K08822; EC 2.7.11.26]
- FGR (100952235): tyrosine-protein kinase Fgr [K08891; EC 2.7.10.2]
- HCK (100954296): tyrosine-protein kinase HCK isoform X2 [K08893; EC 2.7.10.2]
- FOXO3 (100948347): forkhead box protein O3 [K09408]
- PPBP (100951452): platelet basic protein isoform X1 [K10029]
- CXCL8 (111725388): interleukin-8 [K10030]
- CXCL12 (100946548): stromal cell-derived factor 1 [K10031]
- CXCL13 (100943869): C-X-C motif chemokine 13 [K10032]
- CXCL14 (100941920): C-X-C motif chemokine 14 [K10033]
- 100962368: C-X-C motif chemokine 16 [K10035]
- 100962679: C-X-C motif chemokine 16 [K10035]
- JAK3 (100954742): tyrosine-protein kinase JAK3 [K11218; EC 2.7.10.2]
- STAT1 (100956762): signal transducer and activator of transcription 1-alpha/beta [K11220]
- STAT2 (100944401): signal transducer and activator of transcription 2 isoform X2 [K11221]
- 100955743: signal transducer and activator of transcription 5B [K11224]
- RASGRP2 (100942339): RAS guanyl-releasing protein 2 isoform X2 [K12361]
- PREX1 (100948506): phosphatidylinositol 3,4,5-trisphosphate-dependent Rac exchanger 1 protein [K12365]
- ELMO1 (100943327): engulfment and cell motility protein 1 [K12366]
- DOCK2 (100947188): dedicator of cytokinesis protein 2 [K12367]
- CCL5 (100957034): C-C motif chemokine 5 [K12499]
- CXCL10 (100948306): C-X-C motif chemokine 10 [K12671]
- CXCL11 (100947984): C-X-C motif chemokine 11 [K12672]
- 100955150: C-C motif chemokine 4 [K12964]
- CCL25 (100960291): C-C motif chemokine 25 isoform X2 [K13072]
- 100951799: C-C motif chemokine 2 [K14624]
- 100952119: C-C motif chemokine 2 [K14624]
- CCL20 (100955938): C-C motif chemokine 20 [K14625]
- CCL21 (100952885): C-C motif chemokine 21 [K16062]
- 100953069: C-C motif chemokine 13 [K16595]
- 111727558: C-C motif chemokine 13 [K16595]
- 100952442: C-C motif chemokine 11 [K16597]
- 100946569: C-C motif chemokine 27 [K16598]
- CCL27 (111728600): C-C motif chemokine 27 [K16598]
- ROCK2 (100953342): rho-associated protein kinase 2 isoform X2 [K17388; EC 2.7.11.39]
- SHC2 (100957623): SHC-transforming protein 2 [K17447]
- SHC3 (100952749): SHC-transforming protein 3 isoform X1 [K17448]
- SHC4 (100945538): SHC-transforming protein 4 [K17449]
- PRKCZ (100965310): protein kinase C zeta type isoform X1 [K18952; EC 2.7.11.13]
- PRKCB (100943579): protein kinase C beta type isoform X2 [K19662; EC 2.7.11.13]
- CCL17 (100965733): C-C motif chemokine 17 [K21083]
- CCL14 (100956404): C-C motif chemokine 14 [K21092]
- CCL16 (100943038): C-C motif chemokine 16 [K21093]
- CCL22 (100944734): C-C motif chemokine 22 [K21095]
- CCL26 (111726721): C-C motif chemokine 26 [K21096]
- CCL24 (100961014): C-C motif chemokine 24 [K21097]
- PIK3CG (100950470): phosphatidylinositol 4,5-bisphosphate 3-kinase catalytic subunit gamma isoform [K21289; EC 2.7.1.153]
- PIK3R5 (100950920): phosphoinositide 3-kinase regulatory subunit 5 [K21290]
- PIK3R6 (100951247): phosphoinositide 3-kinase regulatory subunit 6 [K21290]
